Organism: Rattus norvegicus (translated from human by orthology)
Evidence: text mining, prediction, high-throughput screens or automatic expansion of pathway diagrams; not curated as such by hand

Text-mined or predicted regulation:
Tp53 (Cellular tumor antigen p53) activates (majority of sources) or inhibits [this gene product] [ExTRI, GEREDB, PAZAR, DoRothEA confidence D; PMID 12857899, 1400626, 15501971, 1652755, 9839551]
Nfkb1 activates (majority of sources) or inhibits [this gene product] [ENCODE-proximal, ExTRI, GEREDB; PMID 1423646, 1565643, 8428579]
A0A8I5ZMQ8 induces transcription of [this gene product] [ExTRI, PAZAR, DoRothEA confidence D; PMID 18347100, 24634495]
A6HBN7 induces transcription of [this gene product] [GEREDB; PMID 10401666, 9653173]
Pax8 (Paired box protein Pax-8) induces transcription of [this gene product] [GEREDB; PMID 10401666, 9653173]
Spi1 induces transcription of [this gene product] [ENCODE-proximal, ExTRI; PMID 22112519, 7814871]
Zxdc induces transcription of [this gene product] [ExTRI; PMID 16600381, 19777325]
A0A0G2JXN7 induces transcription of [this gene product] [ExTRI; PMID 23776173]
A0A8I6APH7 induces transcription of [this gene product] [ExTRI; PMID 11952136]
A0A8I6AQ43 induces transcription of [this gene product] [ExTRI; PMID 19777325]
A6HS99 induces transcription of [this gene product] [ExTRI; PMID 1652755]
A6IIG2 induces transcription of [this gene product] [ExTRI; PMID 7478537]
A6IIT2 induces transcription of [this gene product] [ExTRI; PMID 12047746]
A6KCI3 induces transcription of [this gene product] [ExTRI, RegNetwork, TRED, DoRothEA confidence D; PMID 12391222]
A6KIA1 induces transcription of [this gene product] [ExTRI; PMID 16600381]
Cebpb (CCAAT/enhancer-binding protein beta) induces transcription of [this gene product] [ExTRI; PMID 12184911]
Cux1 represses transcription of [this gene product] [GEREDB; PMID 11084046]
Ezh2 induces transcription of [this gene product] [ExTRI; PMID 22563434]
F7EYG9 induces transcription of [this gene product] [ENCODE-proximal, ExTRI; PMID 17579067]
Fos (Protein c-Fos) induces transcription of [this gene product] [ExTRI, PAZAR, DoRothEA confidence D; PMID 1652755]
Gata6 (Transcription factor GATA-6) induces transcription of [this gene product] [ExTRI; PMID 16293227]
Gli2 represses transcription of [this gene product] [TFactS, DoRothEA confidence D; PMID 14691458]
Irf2 induces transcription of [this gene product] [ExTRI; PMID 11058120]
Jun (Transcription factor Jun) induces transcription of [this gene product] [GEREDB; PMID 8344255]
Kmt2a induces transcription of [this gene product] [ExTRI; PMID 20181089]
Lhx2 induces transcription of [this gene product] [ExTRI; PMID 10825588]
Mef2a induces transcription of [this gene product] [ExTRI; PMID 12663654]
Myod1 induces transcription of [this gene product] [ExTRI; PMID 1324916]
Nfkb2 induces transcription of [this gene product] [ExTRI; PMID 1423646]
Nfyb induces transcription of [this gene product] [ExTRI; PMID 12697811]
Nr2e3 induces transcription of [this gene product] [ExTRI; PMID 17612644]
Nr4a3 (Nuclear receptor subfamily 4 group A member 3) induces transcription of [this gene product] [ExTRI; PMID 11137212]
Prdm1 induces transcription of [this gene product] [ExTRI; PMID 17300840]
Rcor2 (REST corepressor 2) induces transcription of [this gene product] [ExTRI; PMID 1423646]
Rel induces transcription of [this gene product] [GEREDB; PMID 7983736]
Runx1 induces transcription of [this gene product] [ExTRI; PMID 15699141]
Taf1 induces transcription of [this gene product] [GEREDB; PMID 10744699]
Tshz1 induces transcription of [this gene product] [ExTRI; PMID 8262966]
Ybx1 induces transcription of [this gene product] [ExTRI; PMID 8163940]
Ybx1l1 induces transcription of [this gene product] [ExTRI; PMID 8163940]
Zbtb7b induces transcription of [this gene product] [ExTRI; PMID 24246226]
Zfx induces transcription of [this gene product] [ExTRI; PMID 8657576]
Transcription factors without a cited paper, each regulates transcription of [this gene product]: A6IHU9, Egr1, Foxp1, Gata2, Hnf4a, Mitf, Tal1 [PAZAR, DoRothEA confidence D]; Atf2 [RegNetwork, TRED, DoRothEA confidence D]; Ets1 [ARACNe-GTEx, PAZAR, DoRothEA confidence D]

Target: A0A8J8YPS9
Identifier: A0A8J8YPS9